Organism: Parabacteroides chinchillae. Proteins placed by automatic annotation (unreviewed entries).

Member: preQ1 synthase (EC 1.7.1.13). Genes: queF (SAMN05444001_12143, A0A8G2BYP3)
  7-aminomethyl-7-carbaguanine + 2 NADP(+) = 7-cyano-7-carbaguanine + 2 NADPH + 3 H(+) [RHEA:13409]
Member: tRNA-guanosine(34) preQ1 transglycosylase (EC 2.4.2.29). Genes: tgt (SAMN05444001_102199, A0A8G2BUG1)
  7-aminomethyl-7-carbaguanine + guanosine(34) in tRNA = 7-aminomethyl-7-carbaguanosine(34) in tRNA + guanine [RHEA:24104]
Member: S-adenosylmethionine:tRNA ribosyltransferase-isomerase (EC 2.4.99.17). Genes: queA (SAMN05444001_11494, A0A8G2BXS8)
  7-aminomethyl-7-carbaguanosine(34) in tRNA + S-adenosyl-L-methionine = epoxyqueuosine(34) in tRNA + adenine + L-methionine + 2 H(+) [RHEA:32155]

Pathway: tRNA-queuosine biosynthesis (trna modification) in Parabacteroides chinchillae.
